Hydrogen sulfide biosynthesis in Photobacterium marinum

Class: Sulfur metabolism. Proteins placed by automatic annotation (unreviewed entries).

Sub-pathway: sulfite from sulfate
Step 1 of 3: sulfate adenylyltransferase (EC 2.7.7.4). Genes: cysD (C942_03806, L8J3D4), cysN (C942_03805, L8J704), cysN (C942_01624, L8J9Z9), cysD (C942_01628, L8JCD5)
  sulfate + ATP + H(+) = adenosine 5'-phosphosulfate + diphosphate [RHEA:18133]
Step 2 of 3: adenylyl-sulfate kinase (EC 2.7.1.25). Genes: cysC (C942_03803, L8J7C6), cysC (C942_01626, L8J847)
  adenosine 5'-phosphosulfate + ATP = 3'-phosphoadenylyl sulfate + ADP + H(+) [RHEA:24152]

Sub-pathway: hydrogen sulfide from sulfite (NADPH route)
Step 1 of 1: assimilatory sulfite reductase (NADPH) (EC 1.8.1.2). Genes: cysJ (C942_03817, L8J3E2), cysI (C942_03816, L8J713)
  hydrogen sulfide + 3 NADP(+) + 3 H2O = sulfite + 3 NADPH + 4 H(+) [RHEA:13801]
